Organism: Rattus norvegicus (translated from human by orthology)
Modification: phosphorylation
Evidence: text mining, prediction, high-throughput screens or automatic expansion of pathway diagrams; not curated as such by hand; the effect may be indirect

Proteins and sites reported downstream:
Yap1: Ser112 [Sparser; PMID 33552953]; Ser127 [Sparser; PMID 33552953]

Upstream protein: A6JAA8